Tricarboxylic acid cycle in Meiothermus granaticius NBRC 107808

Class: Carbohydrate metabolism. Proteins placed by automatic annotation (unreviewed entries).

Sub-pathway: isocitrate from oxaloacetate
Step 1 of 2: citrate synthase (unknown stereospecificity) (EC 2.3.3.16); citrate (Si)-synthase (EC 2.3.3.1). Genes: gltA_2 (Mgrana_03167, A0A399F4W4)
  oxaloacetate + acetyl-CoA + H2O = citrate + CoA + H(+) [RHEA:16845]
Step 2 of 2: aconitate hydratase (EC 4.2.1.3); 2-methylisocitrate dehydratase (EC 4.2.1.99). Genes: acn (Mgrana_00808, A0A399FE59)
  citrate = D-threo-isocitrate [RHEA:10336]
  (2S,3R)-3-hydroxybutane-1,2,3-tricarboxylate = 2-methyl-cis-aconitate + H2O [RHEA:17941]

Sub-pathway: succinate from succinyl-CoA (ligase route)
Step 1 of 1: succinate--CoA ligase (ADP-forming) (EC 6.2.1.5); succinate--CoA ligase (GDP-forming) (EC 6.2.1.4). Genes: sucD (Mgrana_00311, A0A399FBY9), sucC (Mgrana_00312, A0A399FE36)
  succinate + ATP + CoA = succinyl-CoA + ADP + phosphate [RHEA:17661]
  GTP + succinate + CoA = succinyl-CoA + GDP + phosphate [RHEA:22120]

Sub-pathway: fumarate from succinate (eukaryal route)
Step 1 of 1: succinate dehydrogenase (EC 1.3.5.1). Genes: sdhA (Mgrana_01808, A0A399F7P6)
  a quinone + succinate = fumarate + a quinol [RHEA:40523]

Sub-pathway: (S)-malate from fumarate
Step 1 of 1: fumarate hydratase (EC 4.2.1.2). Genes: fumC (Mgrana_03170, A0A399F3Q0)
  (S)-malate = fumarate + H2O [RHEA:12460]
